MapMan bin: Protein homeostasis > proteolysis > serine-type peptidase activities > S8-class protease (subtilisin) families > protease (SBT6.1)
Species: Triticum aestivum
Database: MapMan bin assignment (PLAZA 5.0)
Identifier: 19.4.2.1.6
Parent bin: Protein homeostasis > proteolysis > serine-type peptidase activities > S8-class protease (subtilisin) families

Genes assigned to this bin (3):
- LOC123169567 (subtilisin-like protease SBT6.1)
- LOC123159906 (subtilisin-like protease SBT6.1)
- LOC123154733 (subtilisin-like protease SBT6.1)
